One subsystem of AGORA2 Bacillus cereus subsp cytotoxis NVH 391 98, a genome-scale metabolic model of Bacillus cereus subsp cytotoxis NVH 391 98, version 2.01: 18 reactions and 13 genes.

- Glyceraldehyde 3-phosphate + H+ + Pyruvate => CO2 + 1-deoxy-D-xylulose 5-phosphate in the cytosol. 1-deoxy-D-xylulose 5-phosphate synthase (EC 4.1.3.37), encoded by 315749.4.2934.peg.
- 1-deoxy-D-xylulose 5-phosphate + H+ + NADPH <=> 2-C-methyl-D-erythritol 4-phosphate + NADP+ in the cytosol. 1-deoxy-D-xylulose reductoisomerase, reversible (EC 1.1.1.267), encoded by (dxr [BCER98_RS12525] or BCER98_RS10865) or (dxr [WP_012094913.1] or BCER98_RS10865 [WP_012094584.1]).
- 2-C-methyl-D-erythritol 4-phosphate + CTP + H+ => 4-(cytidine 5-diphospho)-2-C-methyl-D-erythritol + Diphosphate in the cytosol. 2-C-methyl-D-erythritol 4-phosphate cytidylyltransferase (EC 2.7.7.60), encoded by ispD [BCER98_RS00540] or ispD [WP_011983224.1].
- 4-(cytidine 5-diphospho)-2-C-methyl-D-erythritol + ATP => 2-phospho-4-(cytidine 5-diphospho)-2-C-methyl-D-erythritol + ADP + H+ in the cytosol. 4-(cytidine 5-diphospho)-2-C-methyl-D-erythritol kinase (EC 2.7.1.148), encoded by ispE [BCER98_RS00255].
- 2-phospho-4-(cytidine 5-diphospho)-2-C-methyl-D-erythritol => 2-C-methyl-D-erythritol 2,4-cyclodiphosphate + CMP in the cytosol. 2-C-methyl-D-erythritol 2,4-cyclodiphosphate synthase (EC 4.6.1.12), encoded by ispF [BCER98_RS00545] or ispF [WP_011983225.1].
- 2-C-methyl-D-erythritol 2,4-cyclodiphosphate + NADH => 1-hydroxy-2-methyl-2-(E)-butenyl 4-diphosphate + H2O + NAD+ in the cytosol. 2C-methyl-D-erythritol 2,4 cyclodiphosphate dehydratase (EC 1.17.7.1), encoded by ispG [BCER98_RS15165].
- 1-hydroxy-2-methyl-2-(E)-butenyl 4-diphosphate + H+ + NADH => Dimethylallyl diphosphate + H2O + NAD+ in the cytosol. 1-hydroxy-2-methyl-2-(E)-butenyl 4-diphosphate reductase (dmpp) (EC 1.17.1.2), encoded by BCER98_RS15210 or BCER98_RS15210 [WP_012095479.1].
- 1-hydroxy-2-methyl-2-(E)-butenyl 4-diphosphate + H+ + NADPH <=> Dimethylallyl diphosphate + H2O + NADP+ in the cytosol. 4-hydroxy-3-methylbut-2-enyl diphosphate reductase (NADP), reversible (EC 1.17.1.2), encoded by BCER98_RS15210 [WP_012095479.1] or BCER98_RS15210.
- Dimethylallyl diphosphate + Leachianone G <=> Diphosphate + Sophoraflavanone G in the cytosol. dimethylallyl-diphosphate:leachianone-G 2-dimethylallyltransferase, encoded by miaA [BCER98_RS12130].
- Dimethylallyl diphosphate + Naringenin <=> Flavaprenin + Diphosphate in the cytosol. dimethylallyl-diphosphate:naringenin 8-dimethylallyltransferase, encoded by BCER98_RS17565.
- 1-hydroxy-2-methyl-2-(E)-butenyl 4-diphosphate + H+ + NADH => H2O + Isopentenyl diphosphate + NAD+ in the cytosol. 1-hydroxy-2-methyl-2-(E)-butenyl 4-diphosphate reductase (ipdp) (EC 1.17.1.2), encoded by BCER98_RS15210 [WP_012095479.1] or BCER98_RS15210.
- 2-trans,6-trans,10-trans-geranylgeranyl diphosphate(3-) + Isopentenyl diphosphate => all-trans-Pentaprenyl diphosphate + Diphosphate in the cytosol. geranylgeranyltranstransferase (EC 2.5.1.81), encoded by (hepT [BCER98_RS06610] or hepT [WP_011984310.1]) or BCER98_RS06600.
- Isopentenyl diphosphate + all-trans-Pentaprenyl diphosphate => all-trans-Hexaprenyl diphosphate + Diphosphate in the cytosol. trans-pentaprenyltranstransferase (EC 2.5.1.90), encoded by (hepT [WP_011984310.1] or hepT [BCER98_RS06610]) or BCER98_RS06600.
- all-trans-Hexaprenyl diphosphate + Isopentenyl diphosphate => all-trans-Heptaprenyl diphosphate + Diphosphate in the cytosol. trans-hexaprenyltranstransferase (EC 2.5.1.30), encoded by (hepT [BCER98_RS06610] or hepT [WP_011984310.1]) and BCER98_RS06600.
- all-trans-Heptaprenyl diphosphate + Isopentenyl diphosphate => all-trans-Octaprenyl diphosphate + Diphosphate in the cytosol. all-trans-Heptaprenyltransferase (EC 2.5.1.90), no gene assigned.
- Farnesyl diphosphate + 4 Isopentenyl diphosphate => all-trans-Heptaprenyl diphosphate + 4 Diphosphate in the cytosol. prenyl transferase (EC 2.5.1.30), no gene assigned.
- 1-hydroxy-2-methyl-2-(E)-butenyl 4-diphosphate + H+ + NADPH => H2O + Isopentenyl diphosphate + NADP+ in the cytosol. isopentenyl-diphosphateNAD(P)+ oxidoreductase (EC 1.17.1.2), encoded by BCER98_RS15210 or BCER98_RS15210 [WP_012095479.1].
- H2O + O2 + Prenyl-L-cysteine => L-cysteine + Hydrogen peroxide + Prenal in the cytosol. S-prenyl-L-cysteine:oxygen oxidoreductase, encoded by msrA [WP_012093936.1].

Genes: ispE, BCER98_RS15210, dxr, BCER98_RS10865, 315749.4.2934.peg, hepT, BCER98_RS06600, miaA, ispG, ispF, ispD, BCER98_RS17565, msrA

Subsystem: Terpenoid backbone biosynthesis